EMBL GEMs Sulfitobacter marinus DSM 23422: Fatty Acid Degradation
Organism: Sulfitobacter marinus DSM 23422
3 reactions and 4 genes.
The model file names no subsystems; reactions are grouped by the subsystem or pathway that their identifiers have in BiGG, VMH, KEGG or MetaCyc, so a group may be only a fragment of its pathway.

1. Acyl-CoA dehydrogenase (butanoyl-CoA) (ACOAD1), EC 1.3.99.2
   Crotonoyl-CoA + H+ + NADH → Butanoyl-CoA + NAD+  (cytosol)
   Genes: WP_093914795.1 or WP_093917595.1

2. Acyl-CoA dehydrogenase (hexanoyl-CoA) (ACOAD2), EC 1.3.1.44
   H+ + Trans-Hex-2-enoyl-CoA + NADH → Hexanoyl-CoA (n-C6:0CoA) + NAD+  (cytosol)
   Genes: WP_093914795.1 or WP_093917595.1

3. Fatty acid  CoA ligase  tetradecanoate (FACOAL140)
   ATP + CoA + Tetradecanoate (n-C14:0) → AMP + Diphosphate + Tetradecanoyl-CoA (n-C14:0CoA)  (cytosol)
   Genes: WP_093914408.1 or WP_093914573.1